AGORA2 Lachnospiraceae nov ERR1022431: genome-scale metabolic model of Lachnospiraceae nov ERR1022431 (version 2.01)
AGORA2 reconstructs the metabolism of human-associated microbes: drafts from KBase/ModelSEED refined with the DEMETER pipeline (Heinken et al. 2023, PMID 36658342).

The model has 1011 reactions, 946 metabolites and 702 genes. Metabolites by compartment: cytoplasm 848, extracellular 98.
Reactions are grouped by the subsystem they have in other AGORA2 strains.

Subsystems (reactions, genes):
- Glycerophospholipid metabolism: 168, 24
- Exchange/demand reaction: 108, 125
- Transport, extracellular: 106, 94
- Fatty acid synthesis: 77, 4
- Cell wall biosynthesis: 52, 25
- Nucleotide interconversion: 35, 22
- Vitamin B12 metabolism: 24, 15
- Glycolysis/gluconeogenesis: 23, 26
- Pyrimidine synthesis: 23, 21
- Folate metabolism: 21, 16
- Starch and sucrose metabolism: 20, 23
- Valine, leucine, and isoleucine metabolism: 19, 10
- Peptide metabolism: 18, 6
- Pentose phosphate pathway: 18, 21
- Pyruvate metabolism: 17, 17
- Arginine and proline metabolism: 14, 16
- Methionine and cysteine metabolism: 14, 16
- Terpenoid backbone biosynthesis: 14, 9
- Ubiquinone and other terpenoid-quinone biosynthesis: 13, 0
- Aminosugar metabolism: 12, 14
- Glycine, serine, alanine, and threonine metabolism: 12, 14
- NAD metabolism: 12, 8
- Purine synthesis: 11, 10
- Histidine metabolism: 11, 11
- Phenylalanine metabolism: 10, 13
- Citric acid cycle: 9, 9
- Purine catabolism: 8, 5
- CoA synthesis: 8, 7
- Thiamine metabolism: 8, 13
- Tryptophan metabolism: 8, 7
- Alanine and aspartate metabolism: 7, 7
- Fructose and mannose metabolism: 7, 12
- Lysine metabolism: 6, 6
- Glutamate metabolism: 6, 10
- Pentose and glucuronate interconversions: 6, 6
- Plant polysaccharide degradation: 6, 17
- Respiration: 6, 19
- Urea cycle: 5, 4
- Heme synthesis: 5, 5
- Pyrimidine catabolism: 5, 7
- Vitamin B6 metabolism: 4, 5
- Nucleotide salvage pathway: 4, 3
- Cholesterol metabolism: 4, 3
- Galactose metabolism: 4, 16
- Glyoxylate and dicarboxylate metabolism: 4, 6
- Unassigned: 4, 4
- Beta-alanine metabolism: 3, 1
- Vitamin B2 metabolism: 3, 7
- Propanoate metabolism: 3, 3
- Tyrosine metabolism: 3, 4
- Fatty acid oxidation: 2, 4
- Glutathione metabolism: 2, 6
- Biotin metabolism: 2, 4
- Nucleotide sugar metabolism: 2, 2
- Lipopolysaccharide biosynthesis: 2, 4
- tRNA Charging: 2, 2
- Methane metabolism: 1, 3
- Tetrahydrobiopterin metabolism: 1, 1
- Miscellaneous: 1, 1
- Biosynthesis of siderophore group nonribosomal peptides: 1, 1
- Inositol phosphate metabolism: 1, 2
- Squalene and cholesterol synthesis: 1, 1
- Oxidative phosphorylation: 1, 2
- Selenoamino acid metabolism: 1, 1
- ROS detoxification: 1, 3
- Sulfur metabolism: 1, 3
- Reactions with no subsystem: 1, 0